Organism: Bipolaris sorokiniana ND90Pr. Proteins placed by automatic annotation (unreviewed entries).

Other members. Genes: COCSADRAFT_40220 (M2SDQ1), COCSADRAFT_25102 (M2SDU6), COCSADRAFT_33349 (M2SMP5), COCSADRAFT_34139 (M2TDJ4)

Pathway: oxidative phosphorylation (energy metabolism) in Bipolaris sorokiniana ND90Pr.
